Regulon: WRKY12 targets
Species: Arabidopsis thaliana
Database: PlantRegMap
Transcription factor gene: AT2G44745

Targets with a motif in open or footprinted chromatin (331):
EMB2766, OXS3, GMD1, AT1G10865, MPK1, AT5G13950, CHX16, AT1G73655, AT3G13335, WIT2, MIR168b, AT1G50910, AT2G40995, GRX4, AT5G67220, AT4G25030, AT4G32360, AT3G13880, HSL1, PK1, AT5G43520, AL3, AT3G63070, PSAD-2, NAC032,
TRX5, AT5G66070, AT2G45730, NSL1, PLC1, AT5G11325, EMB3101, AT1G74270, AT4G40011, AT2G25250, NHX4, AT5G42510, AT3G01850, AT1G12990, AT4G22630, AT3G01920, TTN9, PA200, AT5G62150, PHT4;6, AXR4, VSR5, AT1G03050, AT1G66780, AT1G48210,
AT5G57760, AT5G63200, AT5G25450, COR413-PM2, ENGase85B, AT2G45600, HB17, AT3G51360, iPGAM2, AT3G46310, AT1G03560, AT2G13665, PYE, AT2G43140, AT1G51820, AT1G03370, GSO1, AT1G74440, AT2G47820, 2A6, AT3G01820, AT3G03610, AT1G72125, AT1G34570, EMB3147,
ZAT, AT1G51823, IAA19, AT5G55131, AT4G14500, AT4G33910, RHL2, AT1G70209, AT5G67455, AT5G02815, PRA1.B4, AT5G06410, AT1G76120, EIF3G2, AT5G25440, BGLU46, AT3G60590, AT1G80130, AT5G53050, AT3G11395, AT1G17147, AT3G46750, AT1G14260, PHT3;1, AT5G01980,
RAV2, QSOX1, AT3G03160, AT1G67620, AT4G24090, LIP1, AT1G08210, AT2G25605, PUB17, AT3G62780, VAD1, CRK10, AT2G42170, AT5G66420, CCP3, AT5G58720, AT4G13180, DEG10, AT5G32450, AT3G01860, AT4G34150, AT1G74780, DAN1, AT2G20760, AT1G15530,
AT4G11680, XBAT33, AT1G30780, URE, AT2G38365, PSY1R, AT1G01980, MYB3R-3, AT2G28770, AT4G36440, AT5G48290, AT3G54804, GCL2, AT2G32380, CRK29, RLM3, NAC102, AT1G65830, AT3G21351, AT3G01830, AT5G05400, PPa4, AT1G69570, AT4G33985, AT2G42390,
AT4G31200, AT1G72120, LHT7, AT5G11910, TOC75-III, AT5G25050, HA2, AT5G48175, AT3G27845, AT3G61300, IAA6, AT5G47740, AT1G26650, CKB3, AT1G49032, YUC9, AT2G23450, AT2G21230, AT3G28670, PEX11D, AT2G27660, AMY2, AT1G06923, AT5G66270, AT5G51400,
AT1G53710, AT5G47700, XPO1B, AT2G30560, AT5G04730, LDOX, CRK26, AT5G11970, AT5G01670, AT4G03460, AT5G39020, AT4G22850, AT5G14050, IRX14-L, IDL1, AT1G59865, CRK31, AT4G11690, NUDT20, AT1G70185, CYP59, GSTZ1, AT5G55960, AT4G23895, TT12,
ACR1, AT5G44090, LCV3, AT3G27110, CER2, AT5G44400, 4CL5, TRX2, AT1G59570, LARP6a, AT5G01970, WDR5b, APA1, AT5G62420, AT5G05330, AT4G38820, AT4G31210, SDN2, ABIL1, AT4G20770, AT3G09430, OGG1, AT5G13920, AT1G61370, CYP721A1,
NdhS, AT2G02960, AT1G02610, AT2G01990, AT3G15518, KUP7, CNX5, AT3G51350, RPS2, AT5G16870, AT3G01730, PSD2, AT1G50920, CAF1b, AT1G74280, AT2G47200, AT3G62200, AT3G12040, MPK2, AT1G80510, KCS12, AT3G62080, AT5G16880, RLP2, EXO70C1,
AT5G57580, PP2C5, AT1G67850, AT1G67540, AT1G34040, ORP1A, AT5G49690, AT5G05310, NIG, CYCD3;3, AT1G23710, AT2G47210, EXO70B1, IIL1, AT1G19240, AHP5, AT3G11640, XLG2, AT3G22845, AT3G25410, RABA6b, FIM1, PEX11C, AT1G20040, NUDT5,
EXO70F1, AT2G14878, RLP52, AT5G44290, SLAH4, AT5G56610, AT1G48200, LAC8, FKF1, HYD1, AT1G71530, AT2G16870, AT1G64850, AT4G10500, AT1G17330, AT1G59910, PRA1.A3, PCB2, AT3G02270, AT3G03150, AT1G65850, MYB12, GTE7, ATB' GAMMA, SDH1-2,
AT5G04980, AT4G27740, AT4G36105, NAC052, AT1G51645, SWI3C, AT5G05510, SOL1, FEY, AT5G66530, AT2G26370, GLP5, AT5G05520, AT4G28480, AT5G44920, AT1G72060, AT4G14490, AT3G48515, SIGA, MYB25, GL2, CRK14, EDL3, AT1G69980, RPL12-C,
BRIZ1, AT1G09176, AT4G33100, AT3G48710, MKK2, TLP1
